Pathway: D-Amino acid metabolism - Mahella australiensis
KEGG pathway mas00470
Organism: Mahella australiensis (Prokaryotes > Bacteria > Clostridia > Mahella)
Genes are placed on KEGG's reference pathway by orthology. The organism may not use every step.
Class: Metabolism > Metabolism of other amino acids

## Reactions
* L-Alanine <=> D-Alanine (R00401, EC 5.1.1.1). Catalysed by alanine racemase: Mahau_2177, Mahau_2219.
* D-Alanine => D-Alanyl-D-alanine. ATP + 2 D-Alanine <=> ADP + Orthophosphate + D-Alanyl-D-alanine (R01150, EC 6.3.2.4). Catalysed by D-alanine-D-alanine ligase: Mahau_1558.
* D-Glutamine => D-Glutamate. D-Glutamine + H2O <=> D-Glutamate + Ammonia (R01579, EC 3.5.1.2). Catalysed by phosphoribosylformylglycinamidine synthase subunit PurQ / glutaminase: Mahau_1635.
* D-Glutamate => UDP-N-acetylmuramoyl-L-alanyl-D-glutamate. ATP + UDP-N-acetylmuramoyl-L-alanine + D-Glutamate <=> ADP + Orthophosphate + UDP-N-acetylmuramoyl-L-alanyl-D-glutamate (R02783, EC 6.3.2.9). Catalysed by UDP-N-acetylmuramoylalanine--D-glutamate ligase: Mahau_1592.
* L-Glutamate <=> D-Glutamate (R00260, EC 5.1.1.3). Catalysed by glutamate racemase: Mahau_1557.
* LL-2,6-Diaminoheptanedioate <=> meso-2,6-Diaminoheptanedioate (R02735, EC 5.1.1.7). Catalysed by diaminopimelate epimerase: Mahau_0362.
* meso-2,6-Diaminoheptanedioate => L-Lysine. meso-2,6-Diaminoheptanedioate <=> L-Lysine + CO2 (R00451, EC 4.1.1.20). Catalysed by diaminopimelate decarboxylase: Mahau_1449.
